A KEGG organism pathway
Organism: Mycolicibacter virginiensis (Prokaryotes > Bacteria > Actinomycetota > Mycolicibacter)
Genes are placed on KEGG's reference pathway by orthology. The organism may not use every step.

[Reaction sequence 1]
1. L-Aspartate => 4-Phospho-L-aspartate. ATP + L-Aspartate <=> ADP + 4-Phospho-L-aspartate (R00480, EC 2.7.2.4). Catalysed by aspartate kinase: MJO54_21785.
2. 4-Phospho-L-aspartate => L-Aspartate 4-semialdehyde. L-Aspartate 4-semialdehyde + Orthophosphate + NADP+ <=> 4-Phospho-L-aspartate + NADPH + H+ (R02291, EC 1.2.1.11). Catalysed by aspartate-semialdehyde dehydrogenase: MJO54_21780.
3. L-Aspartate 4-semialdehyde <=> L-Homoserine. L-Homoserine + NAD+ <=> L-Aspartate 4-semialdehyde + NADH + H+ (R01773, EC 1.1.1.3). Catalysed by homoserine dehydrogenase: MJO54_07175. Alternatively: L-Homoserine + NADP+ <=> L-Aspartate 4-semialdehyde + NADPH + H+ (R01775, EC 1.1.1.3). Catalysed by homoserine dehydrogenase: MJO54_07175.
4. L-Homoserine => O-Phospho-L-homoserine. ATP + L-Homoserine <=> ADP + O-Phospho-L-homoserine (R01771, EC 2.7.1.39). Catalysed by homoserine kinase: thrB (MJO54_07185).
5. O-Phospho-L-homoserine => L-Threonine. O-Phospho-L-homoserine + H2O <=> L-Threonine + Orthophosphate (R01466, EC 4.2.3.1). Catalysed by threonine synthase: thrC (MJO54_07180).

[Reaction sequence 2]
1. L-Aspartate => 4-Phospho-L-aspartate. Reaction R00480 (MJO54_21785), as in step 1 of reaction sequence 1.
2. 4-Phospho-L-aspartate => L-Aspartate 4-semialdehyde. Reaction R02291 (MJO54_21780), as in step 2 of reaction sequence 1.
3. L-Aspartate 4-semialdehyde => L-2,4-Diaminobutanoate. L-Glutamate + L-Aspartate 4-semialdehyde <=> 2-Oxoglutarate + L-2,4-Diaminobutanoate (R06977, EC 2.6.1.76). Catalysed by diaminobutyrate-2-oxoglutarate transaminase: ectB (MJO54_15390).
4. L-2,4-Diaminobutanoate => N(gamma)-Acetyldiaminobutyrate. L-2,4-Diaminobutanoate + Acetyl-CoA <=> N(gamma)-Acetyldiaminobutyrate + CoA (R06978, EC 2.3.1.178). Catalysed by L-2,4-diaminobutyric acid acetyltransferase: ectA (MJO54_15385).
5. N(gamma)-Acetyldiaminobutyrate => Ectoine. N(gamma)-Acetyldiaminobutyrate <=> H2O + Ectoine (R06979, EC 4.2.1.108). Catalysed by L-ectoine synthase: MJO54_15395.

[Reaction sequence 3]
1. 3-Phospho-D-glycerate <=> 3-Phosphonooxypyruvate. 3-Phospho-D-glycerate + NAD+ <=> 3-Phosphonooxypyruvate + NADH + H+ (R01513, EC 1.1.1.95). Catalysed by D-3-phosphoglycerate dehydrogenase / 2-oxoglutarate reductase: serA (MJO54_15500).
2. 3-Phosphonooxypyruvate <=> O-Phospho-L-serine. O-Phospho-L-serine + 2-Oxoglutarate <=> 3-Phosphonooxypyruvate + L-Glutamate (R04173, EC 2.6.1.52). Catalysed by phosphoserine aminotransferase: serC (MJO54_04385).
3. O-Phospho-L-serine => L-Serine. O-Phospho-L-serine + H2O <=> L-Serine + Orthophosphate (R00582, EC 3.1.3.3). Catalysed by phosphoserine phosphatase: serB (MJO54_15875).

[Reaction sequence 4]
1. Glycine + Lipoylprotein <=> [Protein]-S8-aminomethyldihydrolipoyllysine + CO2 (R03425, EC 1.4.4.2). Catalysed by glycine cleavage system P protein (glycine dehydrogenase): gcvP (MJO54_11065).
2. [Protein]-S8-aminomethyldihydrolipoyllysine + Tetrahydrofolate <=> Dihydrolipoylprotein + 5,10-Methylenetetrahydrofolate + Ammonia (R04125, EC 2.1.2.10). Catalysed by glycine cleavage system T protein (aminomethyltransferase): gcvT (MJO54_09510).
3. Dihydrolipoylprotein => Lipoylprotein. Dihydrolipoylprotein + NAD+ <=> Lipoylprotein + NADH + H+ (R03815, EC 1.8.1.4). Catalysed by dihydrolipoyl dehydrogenase: lpdA (MJO54_02630).
4. From the substrate of step 2: Glycine + Tetrahydrofolate => Ammonia + 5,10-Methylenetetrahydrofolate. Glycine + Tetrahydrofolate + NAD+ <=> 5,10-Methylenetetrahydrofolate + Ammonia + CO2 + NADH + H+ (R01221, EC 1.4.1.27). Catalysed by glycine cleavage system P protein (glycine dehydrogenase): gcvP; dihydrolipoyl dehydrogenase: lpdA; glycine cleavage system T protein (aminomethyltransferase): gcvT; glycine cleavage system H protein: gcvH (MJO54_11040).

[Further reactions]
Glycine <=> L-Serine. 5,10-Methylenetetrahydrofolate + Glycine + H2O <=> Tetrahydrofolate + L-Serine (R00945, EC 2.1.2.1). Catalysed by glycine hydroxymethyltransferase: MJO54_05965.
L-Serine => Pyruvate. L-Serine <=> Pyruvate + Ammonia (R00220, EC 4.3.1.19). Catalysed by threonine dehydratase: MJO54_02350, ilvA (MJO54_12165).
L-Serine + L-Homocysteine => L-Cystathionine. L-Serine + L-Homocysteine <=> L-Cystathionine + H2O (R01290, EC 4.2.1.22). Catalysed by cystathionine beta-synthase: MJO54_05865.
Ectoine => 5-Hydroxyectoine. Ectoine + 2-Oxoglutarate + Oxygen <=> 5-Hydroxyectoine + Succinate + CO2 (R08050, EC 1.14.11.55). Catalysed by ectoine hydroxylase: thpD (MJO54_15400).
Aminoacetone => Methylglyoxal. Aminoacetone + H2O + Oxygen <=> Methylglyoxal + Ammonia + Hydrogen peroxide (R02529, EC 1.4.3.4). Catalysed by monoamine oxidase: MJO54_04785.
L-Threonine => 2-Oxobutanoate. L-Threonine <=> 2-Oxobutanoate + Ammonia (R00996, EC 4.3.1.19). Catalysed by threonine dehydratase: MJO54_02350, ilvA.
L-Serine => L-Cysteine. L-Serine + Hydrogen sulfide <=> L-Cysteine + H2O (R00891, EC 4.2.1.22). Catalysed by cystathionine beta-synthase: MJO54_05865.
L-Serine => Phosphatidylserine. CDP-diacylglycerol + L-Serine <=> CMP + Phosphatidylserine (R01800, EC 2.7.8.8). Catalysed by CDP-diacylglycerol---serine O-phosphatidyltransferase: pssA (MJO54_02195).
L-Serine => L-Tryptophan. L-Serine + Indoleglycerol phosphate <=> L-Tryptophan + D-Glyceraldehyde 3-phosphate + H2O (R02722, EC 4.2.1.20). Catalysed by tryptophan synthase alpha chain: trpA (MJO54_11995); tryptophan synthase beta chain: trpB (MJO54_12000).
D-Glycerate => 2-Phospho-D-glycerate. D-Glycerate + ATP <=> 2-Phospho-D-glycerate + ADP (R08572, EC 2.7.1.165). Catalysed by glycerate 2-kinase: MJO54_09540.
2-Phospho-D-glycerate <=> 3-Phospho-D-glycerate (R01518, EC 5.4.2.11). Catalysed by 2,3-bisphosphoglycerate-dependent phosphoglycerate mutase: MJO54_02785.

[Compounds on the reference map, across all species]
CO2; Ammonia; Pyruvate; Glycine; Glyoxylate; L-Aspartate; L-Serine; L-Tryptophan; L-Cysteine; Tetrahydrofolate; 2-Oxobutanoate; Choline; 5,10-Methylenetetrahydrofolate; Hydroxypyruvate; L-Threonine; 3-Phospho-D-glycerate; Sarcosine; D-Glycerate; L-Homoserine; Creatine; 5-Aminolevulinate; L-Aspartate 4-semialdehyde; Methylglyoxal; Betaine aldehyde; Guanidinoacetate; 2-Phospho-D-glycerate; Betaine; D-Serine; 1,3-Diaminopropane; O-Phospho-L-serine; N,N-Dimethylglycine; O-Phospho-L-homoserine; [Protein]-S8-aminomethyldihydrolipoyllysine; Aminoacetone; Lipoylprotein; L-Cystathionine; Phosphatidylserine; Dihydrolipoylprotein; 4-Phospho-L-aspartate; (R)-1-Aminopropan-2-ol; 3-Phosphonooxypyruvate; L-2,4-Diaminobutanoate; L-2-Amino-3-oxobutanoic acid; L-Allothreonine; Ectoine; N(gamma)-Acetyldiaminobutyrate; 5-Hydroxyectoine; N(alpha)-Acetyl-L-2,4-diaminobutyrate

Name of this pathway: Glycine, serine and threonine metabolism - Mycolicibacter virginiensis
KEGG pathway mvm00260
Class: Metabolism > Amino acid metabolism

Serine is derived from 3-phospho-D-glycerate, an intermediate of glycolysis, and glycine is derived from serine. Threonine is an essential amino acid, which animals cannot synthesize. In bacteria and plants, threonine is derived from aspartate.

[Modules complete in this genome]
Serine biosynthesis, glycerate-3P => serine (M00020)
Ectoine biosynthesis, aspartate => ectoine (M00033)
Threonine biosynthesis, aspartate => homoserine => threonine (M00018)
Glycine cleavage system (M00621)

[Related pathways]
Glycolysis / Gluconeogenesis; Citrate cycle (TCA cycle); Purine metabolism; Alanine, aspartate and glutamate metabolism; Cysteine and methionine metabolism; Valine, leucine and isoleucine biosynthesis; Lysine biosynthesis; Arginine and proline metabolism; Cyanoamino acid metabolism; D-Amino acid metabolism; Glycerophospholipid metabolism; Sphingolipid metabolism; Pyruvate metabolism; Glyoxylate and dicarboxylate metabolism; Propanoate metabolism; Methane metabolism; Porphyrin metabolism; Sulfur metabolism
